# Bv6_145940_kddw targets

Organism: Beta vulgaris
Source: PlantRegMap
Method: promoter scan with the factor's binding motif, no further support

Genes with the motif in their promoter (190):
Bv_042551z8763, Bv_026060_jspd, Bv6_149550_gxou, Bv6_148230_nsuc, Bv7_165891z2486, Bv9_210950_iapk, Bv_024831z2197, Bv4_095280_tguk, Bv1_010941z68, Bv6_133710_eszy, Bv3_062650_hkyk, Bv4_073380_pkgt, Bv7_161410_zzeq, Bv8_181610_isxs, Bv_036801z5677, Bv_030381z3533, Bv_025480_mfxh, Bv_033231z4389, Bv5_100490_ezwa, Bv_028740_mjfj, Bv8_198110_gyst, Bv4_088670_fasm, Bv9_204920_jeee, Bv8_182750_rdwd, Bv_010571z316,
Bv1_006870_awct, Bv9_209471z3200, Bv3_053810_xzmt, Bv_037811z6118, Bv5_124401z1702, Bv7_163450_pefx, Bv9_222120_knuk, Bv5_108550_ihxm, Bv6_140240_xzza, Bv_031631z3850, Bv1_008750_fdgh, Bv_043041z9235, Bv6_153960_aaew, Bv6_146130_ojqr, Bv6_145661z2105, Bv_014140_kpne, Bv5_111810_yjhf, Bv_001660_ufqc, Bv6_127670_ryze, Bv3_066180_wzmi, Bv_038411z6420, Bv_040211z7271, Bv2_034540_uwcq, Bv1_009470_kyxu, Bv_022701z1782,
Bv2_039490_xiud, Bv5_104820_tzky, Bv2_045350_thnd, Bv4_086020_kiqh, Bv9_207460_eezu, Bv_024451z2107, Bv_035351z5097, Bv8_184110_njkc, Bv3_067751z845, Bv8_184480_mfug, Bv6_145121z2086, Bv7_164270_mkus, Bv3_067490_krpr, Bv_000480_isnf, Bv5_114680_rxhc, Bv8_199271z2945, Bv3_054490_sypi, Bv6_141781z1943, Bv2_024730_yefo, Bv_010330_fjax, Bv_036151z5403, Bv4_075700_szym, Bv6_142400_kncf, Bv7_164480_ssfx, Bv6_151000_tfjp,
Bv1_016400_jjoj, Bv1_013571z169, Bv7_175400_djgy, Bv_037581z6040, Bv1_020940_guem, Bv4_093421z1175, Bv9_202920_taet, Bv5_125060_phxm, Bv6_137300_hkfc, Bv3_062950_ydeo, Bv_007151z220, Bv1_018330_artn, Bv8_181330_qhoc, Bv8_187870_rmex, Bv1_004460_zgiu, Bv9_205540_kadk, Bv1_005820_ctqz, Bv1_016670_moan, Bv8_189691z2881, Bv6_151100_ejzm, Bv_037401z5931, Bv_033221z4385, Bv_031520_fxmq, Bv8_185901z2736, Bv3_060990_cjps,
Bv_004790_dsst, Bv7_164280_ixfm, Bv2_028350_oryw, Bv4_097380_fwxh, Bv_031091z3720, Bv5_100271z1317, Bv7_180740_skhs, Bv4_081710_ifnk, Bv9_210050_fsrr, Bv_028240_amfd, Bv2_045921z609, Bv_030180_cjfe, Bv5_126181z1759, Bv_043021z9209, Bv4_090730_nchi, Bv_042011z8331, Bv2_025490_drof, Bv8_199290_gmra, Bv1_005590_mwzd, Bv4_079680_srac, Bv5_121750_juqn, Bv_028360_kesi, Bv_011220_skzh, Bv5_099100_cywa, Bv9_204701z3030,
Bv_033180_korh, Bv3_058670_qxqk, Bv_024160_yxpp, Bv4_083870_ajdh, Bv_022160_hgqx, Bv_039111z6721, Bv_041210_cdwx, Bv5_111250_rrji, Bv8_182040_csfp, Bv6_131090_oimn, Bv_008230_hsqu, Bv_040061z7191, Bv_041800_inuw, Bv5_124300_wtsz, Bv6_139380_kpta, Bv1_020230_ssoy, Bv_031531z3824, Bv9_220870_zffs, Bv_004610_qcaz, Bv1_011860_qkpi, Bv4_090510_myqr, Bv_020011z1302, Bv_037261z5874, Bv_037401z5952, Bv_037701z6072,
Bv2_032260_xhic, Bv_032741z4194, Bv_030321z3495, Bv3_069221z881, Bv3_061710_eiwy, Bv_016351z587, Bv8_194620_puet, Bv_038111z6266, Bv9_202650_kjhs, Bv5_122841z1669, Bv_032251z4025, Bv3_068860_jjru, Bv6_138521z1853, Bv6_137110_iisk, Bv2_039340_gnie, Bv4_089110_ypgz, Bv2_025780_mixi, Bv3_051420_ggdn, Bv5_109760_ehni, Bv8_190260_chqz, Bv4_080760_ypen, Bv5_109311z1441, Bv_034201z4696, Bv5_119760_mcmm, Bv8_192590_uzih,
Bv9_218260_qqxq, Bv5_109160_ehat, Bv_009540_uosi, Bv2_040721z559, Bv4_080120_krou, Bv7_156751z2268, Bv6_136320_cinr, Bv_000070_zzqu, Bv2_036530_usau, Bv_037981z6195, Bv3_070561z929, Bv6_145211z2088, Bv9_216510_zaxc, Bv2_038830_huqy, Bv7_157390_zcjw
